One subsystem of Gut microbiome atlas model msp_1855, a genome-scale metabolic model of unclassified Clostridiales 2 (metagenomic species pangenome msp_1855): 9 reactions.
The model file names no subsystems; reactions are grouped by the subsystem or pathway that their identifiers have in BiGG, VMH, KEGG or MetaCyc, so a group may be only a fragment of its pathway.

- ATP + Toxopyrimidine -> ADP + 4-Amino-5-phosphomethyl-2-methylpyrimidine in the cytosol. ATP:4-amino-5-hydroxymethyl-2-methylpyrimidine 5-phosphotransferase (EC 2.7.1.49), no gene assigned.
- ATP + 4-Amino-5-phosphomethyl-2-methylpyrimidine <-> ADP + 4-Amino-2-methyl-5-diphosphomethylpyrimidine in the cytosol. ATP:4-amino-2-methyl-5-phosphomethylpyrimidine phosphotransferase (EC 2.7.4.7), no gene assigned.
- H+ + 4-Methyl-5--2-phosphoethyl-thiazole + 4-Amino-2-methyl-5-diphosphomethylpyrimidine <-> PPi + Thiamine phosphate in the cytosol. 2-Methyl-4-amino-5-hydroxymethylpyrimidine-diphosphate:4-methyl-5- (EC 2.5.1.3), no gene assigned.
- H2O + Thiamine phosphate -> Phosphate + H+ + Thiamin in the cytosol. thiamin phosphatase, extracellular (EC 3.1.3.-, 3.1.3.2), no gene assigned.
- ATP + Thiamin -> AMP + TPP in the cytosol. ATP:thiamin pyrophosphotransferase (EC 2.7.6.2), no gene assigned.
- H2O + TPP -> Phosphate + H+ + Thiamine phosphate in the cytosol. Thiamin diphosphate phosphohydrolase (EC 3.6.1.15), no gene assigned.
- ATP + 4-Methyl-5--2-hydroxyethyl-thiazole -> ADP + 4-Methyl-5--2-phosphoethyl-thiazole in the cytosol. ATP:4-methyl-5-(2-hydroxyethyl)-thiazole 2-phosphotransferase (EC 2.7.1.50), no gene assigned.
- Pyruvate + H+ + Glyceraldehyde3-phosphate -> CO2 + 1-deoxy-D-xylulose5-phosphate in the cytosol. 1-Deoxy-D-xylulose-5-phosphate pyruvate-lyase (carboxylating) (EC 2.2.1.7), no gene assigned.
- L-Cysteine + C15811 <-> L-Alanine + C15812 in the cytosol. L-cysteine:[ThiI] sulfurtransferase (EC 2.8.1.7), no gene assigned.

Subsystem: Thiamine metabolism